Pyrimidine degradation in Aureispira CCB-E

Genome GCF_031326345.1 (Bacteroidota); 5 of 7 orthologous groups present.

- PncA, Ureidoacrylate amidohydrolase (COG1335; EC 3.5.1.110): QP953_RS16505 (WP_309551901.1, 209 aa)
- RidA, Enamine deaminase RidA (COG0251; EC 3.5.99.10): QP953_RS03470 (WP_309553978.1, 131 aa), QP953_RS12425 (WP_052599733.1, 142 aa), QP953_RS20920 (WP_052599823.1, 159 aa), QP953_RS24550 (WP_052597588.1, 126 aa)
- NfnB, Malonic semialdehyde reductase (COG0778; EC 1.1.1.298): QP953_RS02595 (WP_052597901.1, 198 aa), QP953_RS04350 (WP_309554087.1, 220 aa), QP953_RS20885 (WP_309552853.1, 210 aa), QP953_RS22510 (WP_309553028.1, 196 aa), QP953_RS25880 (WP_309553370.1, 199 aa)
- YdfG, 3-hydroxy acid dehydrogenase (COG4221; 1.1.1.298;EC 1.1.1.381): QP953_RS11405 (WP_309555092.1, 819 aa), QP953_RS19420 (WP_052599275.1, 236 aa)
- RutF, NADH-flavin reductase (COG1853; EC 1.5.1.42): QP953_RS00595 (WP_052595617.1, 299 aa), QP953_RS08605 (WP_052595070.1, 218 aa)
Not found in this genome: SsuD (COG2141), UraA (COG2233)
